Pathway: Butanoate metabolism - Rhodopseudomonas boonkerdii
KEGG pathway rbk00650
Organism: Rhodopseudomonas boonkerdii (Prokaryotes > Bacteria > Alphaproteobacteria > Rhodopseudomonas)
Genes are placed on KEGG's reference pathway by orthology. The organism may not use every step.
Class: Metabolism > Carbohydrate metabolism

GABA (gamma-Aminobutyrate) shunt (module M00027, partly present)
(1) L-Glutamate => 4-Aminobutanoate. Reaction R00261. No gene is listed for this step.
(2) 4-Aminobutanoate <=> Succinate semialdehyde. 4-Aminobutanoate + 2-Oxoglutarate <=> Succinate semialdehyde + L-Glutamate (R01648, EC 2.6.1.19). Catalysed by 4-aminobutyrate aminotransferase / (S)-3-amino-2-methylpropionate transaminase / 5-aminovalerate transaminase: gabT (E0H22_20025).
(3) Succinate semialdehyde => Succinate. Succinate semialdehyde + NAD+ + H2O <=> Succinate + NADH + H+ (R00713, EC 1.2.1.16). Catalysed by succinate-semialdehyde dehydrogenase / glutarate-semialdehyde dehydrogenase: E0H22_00200, E0H22_19320. Alternatively: Succinate semialdehyde + NADP+ + H2O <=> Succinate + NADPH + H+ (R00714, EC 1.2.1.16, 1.2.1.79). Catalysed by succinate-semialdehyde dehydrogenase / glutarate-semialdehyde dehydrogenase: E0H22_00200, E0H22_19320.

Ketone body biosynthesis, acetyl-CoA => acetoacetate/3-hydroxybutyrate/acetone (module M00088, partly present)
(1) Acetyl-CoA <=> Acetoacetyl-CoA. 2 Acetyl-CoA <=> CoA + Acetoacetyl-CoA (R00238, EC 2.3.1.9). Catalysed by acetyl-CoA C-acetyltransferase: E0H22_23775, E0H22_03030, E0H22_11375, E0H22_16010, E0H22_16140, E0H22_20225, E0H22_20560, E0H22_20805, E0H22_22250, E0H22_22365.
(2) Acetoacetyl-CoA + Acetyl-CoA => (S)-3-Hydroxy-3-methylglutaryl-CoA. Reaction R01978. No gene is listed for this step.
(3) (S)-3-Hydroxy-3-methylglutaryl-CoA => Acetoacetate + Acetyl-CoA. (S)-3-Hydroxy-3-methylglutaryl-CoA <=> Acetyl-CoA + Acetoacetate (R01360, EC 4.1.3.4). Catalysed by hydroxymethylglutaryl-CoA lyase: E0H22_13485.
(4) Acetoacetate <=> (R)-3-Hydroxybutanoate. (R)-3-Hydroxybutanoate + NAD+ <=> Acetoacetate + NADH + H+ (R01361, EC 1.1.1.30). Catalysed by 3-hydroxybutyrate dehydrogenase: E0H22_24340, E0H22_21125.
(5) From the product of step 3: Acetoacetate => Acetone. Reaction R01366. No gene is listed for this step.

Further reactions
- Acetoacetate <=> Acetoacetyl-CoA. Succinyl-CoA + Acetoacetate <=> Succinate + Acetoacetyl-CoA (R00410, EC 2.8.3.5). Catalysed by 3-oxoacid CoA-transferase subunit A: E0H22_21640; 3-oxoacid CoA-transferase subunit B: E0H22_21635.
- Methyl acetate => Methanol. Methyl acetate + H2O <=> Acetate + Methanol (R10705, EC 3.1.1.114). Catalysed by methyl acetate hydrolase: E0H22_00210.
- Succinate <=> Fumarate. Quinone + Succinate <=> Hydroquinone + Fumarate (R02164, EC 1.3.5.1). Catalysed by succinate dehydrogenase flavoprotein subunit: E0H22_00585; succinate dehydrogenase iron-sulfur subunit: E0H22_00580; succinate dehydrogenase cytochrome b subunit: sdhC (E0H22_00595); succinate dehydrogenase membrane anchor subunit: sdhD (E0H22_00590).
- (R)-Malate <=> Pyruvate. (R)-Malate + NAD+ <=> Pyruvate + CO2 + NADH + H+ (R00215, EC 1.1.1.83). Catalysed by tartrate dehydrogenase/decarboxylase / D-malate dehydrogenase: E0H22_23490, E0H22_20305.
- Pyruvate => (S)-2-Acetolactate. (S)-2-Acetolactate + CO2 <=> 2 Pyruvate (R00226, EC 2.2.1.6). Catalysed by acetolactate synthase I/II/III large subunit: E0H22_07780, E0H22_08985, E0H22_18075; acetolactate synthase I/III small subunit: ilvN (E0H22_08990).
- Diacetyl => (S)-Acetoin. Diacetyl + NADH + H+ <=> (S)-Acetoin + NAD+ (R09078, EC 1.1.1.304). Catalysed by meso-butanediol dehydrogenase / (S,S)-butanediol dehydrogenase / diacetyl reductase: E0H22_10225.
- (S)-Acetoin <=> (S,S)-Butane-2,3-diol. (S,S)-Butane-2,3-diol + NAD+ <=> (S)-Acetoin + NADH + H+ (R03707, EC 1.1.1.76). Catalysed by meso-butanediol dehydrogenase / (S,S)-butanediol dehydrogenase / diacetyl reductase: E0H22_10225.
- Crotonoyl-CoA <=> (S)-3-Hydroxybutanoyl-CoA. (S)-3-Hydroxybutanoyl-CoA <=> Crotonoyl-CoA + H2O (R03026, EC 4.2.1.150, 4.2.1.17). Catalysed by enoyl-CoA hydratase: E0H22_09735; short-chain-enoyl-CoA hydratase: E0H22_25045; 3-hydroxyacyl-CoA dehydrogenase / enoyl-CoA hydratase / 3-hydroxybutyryl-CoA epimerase: E0H22_03025, E0H22_22245.
- (S)-3-Hydroxybutanoyl-CoA <=> Acetoacetyl-CoA. (S)-3-Hydroxybutanoyl-CoA + NAD+ <=> Acetoacetyl-CoA + NADH + H+ (R01975, EC 1.1.1.35). Catalysed by 3-hydroxyacyl-CoA dehydrogenase / enoyl-CoA hydratase / 3-hydroxybutyryl-CoA epimerase: E0H22_03025, E0H22_22245; 3-hydroxyacyl-CoA dehydrogenase: E0H22_20570.
- (S)-3-Hydroxybutanoyl-CoA <=> Acetoacetyl-CoA. (S)-3-Hydroxybutanoyl-CoA + NADP+ <=> Acetoacetyl-CoA + NADPH + H+ (R01976, EC 1.1.1.157). Catalysed by 3-hydroxybutyryl-CoA dehydrogenase: E0H22_23460, E0H22_25025, E0H22_25030, E0H22_08220.
- (S)-3-Hydroxybutanoyl-CoA <=> (R)-3-Hydroxybutanoyl-CoA (R03276, EC 5.1.2.3). Catalysed by 3-hydroxyacyl-CoA dehydrogenase / enoyl-CoA hydratase / 3-hydroxybutyryl-CoA epimerase: E0H22_03025, E0H22_22245.
- (R)-3-Hydroxybutanoyl-CoA <=> Acetoacetyl-CoA. (R)-3-Hydroxybutanoyl-CoA + NADP+ <=> Acetoacetyl-CoA + NADPH + H+ (R01977, EC 1.1.1.36). Catalysed by acetoacetyl-CoA reductase: phbB (E0H22_22360).
- (R)-3-Hydroxybutanoyl-CoA <=> Crotonoyl-CoA. (R)-3-Hydroxybutanoyl-CoA <=> Crotonoyl-CoA + H2O (R03027, EC 4.2.1.55). Catalysed by 3-hydroxybutyryl-CoA dehydratase: E0H22_21870.
- (R)-3-Hydroxybutanoyl-CoA <=> Poly-beta-hydroxybutyrate. n (R)-3-Hydroxybutanoyl-CoA <=> Poly-beta-hydroxybutyrate + n CoA (R04254, EC 2.3.1.304). Catalysed by poly[(R)-3-hydroxyalkanoate] polymerase subunit PhaC: phaC (E0H22_13220).
- Poly-beta-hydroxybutyrate <=> (R)-3-((R)-3-Hydroxybutanoyloxy)butanoate. Poly-beta-hydroxybutyrate + H2O <=> Poly[(R)-3-hydroxybutanoate]x + (R)-3-((R)-3-Hydroxybutanoyloxy)butanoate (R05118, EC 3.1.1.75). Catalysed by poly(3-hydroxybutyrate) depolymerase: phaZ (E0H22_22540).
- 4-Hydroxybutanoic acid <=> Succinate semialdehyde. 4-Hydroxybutanoic acid + NAD+ <=> Succinate semialdehyde + NADH + H+ (R01644, EC 1.1.1.61). Catalysed by 4-hydroxybutyrate dehydrogenase: E0H22_05370.
- Maleic acid <=> Fumarate (R01087, EC 5.2.1.1). Catalysed by maleate isomerase: E0H22_02840, E0H22_07845.
- 2-Hydroxyglutarate <=> 2-Hydroxyglutaryl-CoA. Acetyl-CoA + 2-Hydroxyglutarate <=> Acetate + 2-Hydroxyglutaryl-CoA (R04000, EC 2.8.3.12). Catalysed by glutaconate CoA-transferase, subunit A: E0H22_04450; glutaconate CoA-transferase, subunit B: E0H22_04445.
- meso-2,3-Butanediol <=> (R)-Acetoin. meso-2,3-Butanediol + NAD+ <=> (R)-Acetoin + NADH + H+ (R10505, EC 1.1.1.-). Catalysed by meso-butanediol dehydrogenase / (S,S)-butanediol dehydrogenase / diacetyl reductase: E0H22_10225.
